Organism: Fragaria vesca

Inferred computationally, by protein orthology, from the curated rice pathway; names of forms and residue numbers follow that pathway's proteins.

Steps:

Reaction 1: 2-hydroxyformononetin+NADPH->(-)-vestitone+NADP+
Equation: 2-hydroxyformononetin + NADPH + H+ → (-)-vestitone + NADP+
Takes place in: cytosol
Catalyst: Homologues of isoflavone reductase homolog IRL (LOC_OS01G01650.1), 2'-hydroxyisoflavone reductase activity (EC 1.3.1.45)
Where:
  Homologues of isoflavone reductase homolog IRL (LOC_OS01G01650.1) = any of mrna13541.1-v1.0-hybrid, mrna13540.1-v1.0-hybrid

Members (2): mrna13540.1-v1.0-hybrid, mrna13541.1-v1.0-hybrid

Pathway: Medicarpin biosynthesis
Plant Reactome R-FVE-1119453; GO: flavonoid phytoalexin biosynthetic process (GO:0009716)

Parent pathway: Secondary metabolism